EMBL GEMs Brackiella oedipodis DSM 13743, a genome-scale metabolic model of Brackiella oedipodis DSM 13743: subsystems with one or two reactions
The model file names no subsystems; reactions are grouped by the subsystem or pathway that their identifiers have in BiGG, VMH, KEGG or MetaCyc, so a group may be only a fragment of its pathway.

Aromatic Compounds Degradation, B Ketoadipate pathway
- Succinyl-CoA + 3-Oxoadipate -> 3-Oxoadipyl-CoA + Succinate in the cytosol. 3-oxoadipate CoA-transferase (EC 2.8.3.6), no gene assigned.

Benzoate degradation
- Coenzyme A + 3-Oxoadipyl-CoA -> Acetyl-CoA + Succinyl-CoA in the cytosol. 3-oxoadipyl-CoA thiolase (EC 2.3.1.174), encoded by WP_028357781.1.

Lipids
- Acetyl-CoA + Decanoyl CoA <-> 3-Oxododecanoyl-CoA + Coenzyme A in the cytosol. Acetyl CoA C acyltransferase  decanoyl CoA (EC 2.3.1.16), no gene assigned.
- Nicotinamide adenine dinucleotide + Decanoyl CoA <-> Trans-Dec-2-enoyl-CoA + H+ + Nicotinamide adenine dinucleotide - reduced in the cytosol. Acyl CoA dehydrogenase  decanoyl CoA (EC 1.1.1, 1.3.99.3), encoded by WP_028357775.1.

Aminosugars metabolism
- N-Acetyl-D-glucosamine 6-phosphate <-> N-Acetyl-D-glucosamine 1-phosphate in the cytosol. Phosphoacetylglucosamine mutase (EC 5.4.2.3), no gene assigned.

Nucleotides and nucleic acids
- ATP + Deoxycytidine -> ADP + DCMP + H+ in the cytosol. Deoxycytidine kinase (EC 2.7.1.145, 2.7.1.213, 2.7.1.74), no gene assigned.

Purine synthesis
- Adenosine + GTP -> AMP + GDP + H+ in the cytosol. Adenosine kinase, encoded by WP_028357148.1.
- Adenosine + DGTP -> AMP + DGDP + H+ in the cytosol. Adenosine kinase, encoded by WP_028357148.1.

Coenzymes and prosthetic groups
- 5-amino-1-(5-phospho-D-ribosyl)imidazole + H2O -> 4-Amino-5-hydroxymethyl-2-methylpyrimidine + Glycolaldehyde + 0.5 O2 + Phosphate in the cytosol. 4 amino 5 hydroxymethyl 2 methylpyrimidine synthetase, encoded by WP_038369700.1.

Purine metabolism (De novo)
- 5-amino-1-(5-phospho-D-ribosyl)imidazole + ATP + CO2 + H2O -> 5-amino-1-(5-phospho-D-ribosyl)imidazole-4-carboxylate + ADP + 2 H+ + Phosphate in the cytosol. Phosphoribosylaminoimidazole carboxylase  ATP dependent, encoded by WP_028357024.1 and WP_084493486.1.

TCA cycle
- Nicotinamide adenine dinucleotide + Dihydrolipoamide -> H+ + Nicotinamide adenine dinucleotide - reduced + Lipoamide in the cytosol. Pyruvate dehydrogenase (dihydrolipoamide dehydrogenase) reversible (EC 1.8.1.4), encoded by WP_028356965.1.
- 2-Oxoglutarate + H+ + Lipoamide <-> CO2 + S Succinyldihydrolipoamide in the cytosol. Oxoglutarate dehydrogenase (lipoamide) (EC 1.2.4.2), encoded by WP_028356963.1.

Stickland Reaction
- 2-Oxoglutarate + D-Alanine <-> D-Glutamate + Pyruvate in the cytosol. D-alanine transaminase (EC 2.6.1.21), encoded by WP_028357490.1.

Sulfur metabolism
- Adenosine 5'-phosphosulfate + Reduced thioredoxin -> AMP + 2 H+ + Sulfite + Oxidized thioredoxin in the cytosol. Adenosine 5'-phosphosulfate reductase; (EC 1.8.4.10), encoded by WP_084493528.1.
- 5 H+ + 3 Nicotinamide adenine dinucleotide phosphate - reduced + Sulfite -> 3 H2O + Hydrogen sulfide + 3 Nicotinamide adenine dinucleotide phosphate in the cytosol. Sulfite reductase (NADPH2) (EC 1.8.1.2), encoded by WP_028357441.1 and WP_028357442.1.

ATP-driven transport
- ATP [cytosol] + H2O [cytosol] + L-Arginine [extracellular space] -> ADP [cytosol] + L-Arginine [cytosol] + H+ [cytosol] + Phosphate [cytosol]. L-arginine transport via ABC system (EC 3.6.3.21), encoded by WP_028357467.1 and WP_028357468.1 and WP_028357469.1 and WP_028357470.1.
- ATP [cytosol] + H2O [cytosol] + L-Lysine [extracellular space] -> ADP [cytosol] + H+ [cytosol] + L-Lysine [cytosol] + Phosphate [cytosol]. L-lysine transport via ABC system (EC 3.6.3.21), encoded by WP_028357467.1 and WP_028357468.1 and WP_028357469.1 and WP_028357470.1.

Other Amino Acid Metabolism
- Choline + Nicotinamide adenine dinucleotide -> Betaine aldehyde + H+ + Nicotinamide adenine dinucleotide - reduced in the cytosol. Choline dehydrogenase (EC 1.1.1.1), encoded by WP_084493510.1.

Purine metabolism
- ATP + Deoxyadenosine -> ADP + DAMP + H+ in the cytosol. Deoxyadenosine kinase (EC 2.7.1.76), no gene assigned.
- ATP + Deoxyguanosine -> ADP + DGMP + H+ in the cytosol. Deoxyguanosine kinase (EC 2.7.1.113, 2.7.1.145, 2.7.1.74), no gene assigned.

Pyrimidine metabolism
- CTP + H+ + H2O -> Ammonium + UTP in the cytosol. DCTP deaminase (EC 3.5.4.13), encoded by WP_028357608.1.
- Cytidine + ITP -> CMP + H+ + IDP in the cytosol. ITP:cytidine 5'-phosphotransferase (EC 2.7.1.48), no gene assigned.

Folate biosynthesis
- Dihydroneopterin -> Glycolaldehyde + 2 Amino 4 hydroxy 6 hydroxymethyl 7 8 dihydropteridine in the cytosol. Dihydroneopterin aldolase, encoded by WP_084493489.1.
- 4-Aminobenzoate + 2 Amino 4 hydroxy 6 hydroxymethyl 7 8 dihydropteridine -> Dihydropteroate + H2O in the cytosol. Dihydropteroate synthase, encoded by WP_028357082.1.

Riboflavin metabolism
- GTP + 3 H2O -> Formate + 2 H+ + Diphosphate + 2 5 Diamino 6 hydroxy 4 5 phosphoribosylamino pyrimidine in the cytosol. GTP cyclohydrolase II, encoded by WP_028357711.1.
- H+ + H2O + 2 5 Diamino 6 hydroxy 4 5 phosphoribosylamino pyrimidine -> 5-Amino-6-(5'-phosphoribosylamino)uracil + Ammonium in the cytosol. Diaminohydroxyphosphoribosylaminopyrimidine deaminase, no gene assigned.

Fructose and mannose metabolism
- D-Fructose 1-phosphate <-> Dihydroxyacetone phosphate + D-Glyceraldehyde in the cytosol. D Fructose 1 phosphate D glyceraldehyde 3 phosphate lyase (EC 4.1.2.13), encoded by WP_028357022.1.

Galactose metabolism
- H2O + Tryptophanyl-beta-D-glucuronide -> D-Glucuronate + H+ + L-Tryptophan in the cytosol. Beta-glucuronidase (tryptophanyl), no gene assigned.
- L-Tryptophan + UDP-D-glucuronate <-> UDP + Tryptophanyl-beta-D-glucuronide in the cytosol. Glucuronosyltransferase (tryptophanyl), no gene assigned.

Putative Transporters
- 4-Aminobutanoate [cytosol] + L-Glutamate [extracellular space] <-> L-Glutamate [cytosol] + 4-Aminobutanoate [extracellular space]. 4-aminobutyrate/glutamate antiport, no gene assigned.

Glyoxylate Metabolism
- ATP + (R)-Glycerate -> 3-Phospho-D-glycerate + ADP + H+ in the cytosol. Glycerate kinase (EC 2.7.1.31), encoded by WP_028358173.1.

Calvin cycle/Pentose phosphate pathway
- (R)-S-Lactoylglutathione <-> Reduced glutathione + Methylglyoxal in the cytosol. Glyoxalase I; Ni-dependent (EC 4.4.1.5), encoded by WP_028357047.1.

Glutathione metabolism
- 2 Reduced glutathione + Hydrogen peroxide -> Oxidized glutathione + 2 H2O in the cytosol. Glutathione peridoxase (EC 1.11.1.9), encoded by WP_051532224.1.

Butanoate metabolism
- CO2 + H2O <-> H+ + Bicarbonate in the cytosol. HCO3 equilibration reaction (EC 4.2.1.1), spontaneous (no gene).

Tyrosine metabolism
- 2-Hydroxyhepta-2-4-dienedioate <-> 2-Oxohept-3-ene-1,7-dioate in the cytosol. 2-hydroxyhepta-2,4-diene-1,7-dioate isomerase, encoded by WP_028357994.1.

Terpenoid backbone biosynthesis
- Hydroxymethylglutaryl CoA -> Acetoacetate + Acetyl-CoA in the cytosol. Hydroxymethylglutaryl-CoA lyase (EC 4.1.3.4), encoded by WP_028357188.1.

Channel-type facilitator
- Potassium [cytosol] + H+ [extracellular space] -> H+ [cytosol] + Potassium [extracellular space]. Potassium transport out via proton antiport, encoded by WP_028358097.1 or WP_038369664.1 or WP_051532396.1 or WP_051532427.1.

Anaplerotic Pathway
- Menaquinol 8 + 2 Pyruvate + Dihydrolipoyl carrier protein LarG <-> 2 D-Lactate + Menaquinone 8 + Lipoyl carrier protein LarG in the cytosol. Lactate dehydrogenase, no gene assigned.

Carbohydrates and related molecules
- 2-Methylcitrate <-> Methylisocitrate in the cytosol. Methyl cis aconitase, encoded by WP_028357104.1.

Other
- H+ + Ammonia <-> Ammonium in the cytosol. Ammomnium proton dissociation, spontaneous (no gene).

Biomass and maintenance functions
- ATP + H2O -> ADP + H+ + Phosphate in the cytosol. Nucleoside-triphosphatase (ATP) (EC 3.6.4.9), encoded by WP_028357008.1 or WP_028357081.1 or WP_028358006.1 or WP_028358283.1.
- ATP + H2O -> ADP + H+ + Phosphate in the cytosol. ATP maintenance requirement (EC 3.6.1.15, 3.6.1.3, 3.6.1.5), spontaneous (no gene).

Central Metabolism
- Acetoacetate + Succinyl-CoA -> Acetoacetyl-CoA + Succinate in the cytosol. 3-oxoacid CoA-transferase (Succinyl-CoA: acetoacetate) (EC 2.8.3.5), encoded by WP_028356933.1 or (WP_028356932.1 and WP_028356933.1).

ORN transport
- ATP [cytosol] + H2O [cytosol] + Ornithine [extracellular space] -> ADP [cytosol] + H+ [cytosol] + Ornithine [cytosol] + Phosphate [cytosol]. Ornithine transport via ABC system (EC 3.6.3.21), encoded by WP_028357467.1 and WP_028357468.1 and WP_028357469.1 and WP_028357470.1.

Amino Acid Metabolism
- N2-Acetyl-L-ornithine + L-Glutamate <-> N-Acetyl-L-glutamate + Ornithine in the cytosol. Ornithine transacetylase (EC 2.3.1.35), encoded by WP_028357171.1.

Gluconeogenesis
- H+ + Pyruvate + Lipoamide -> CO2 + S-Acetyldihydrolipoamide in the cytosol. Pyruvate dehydrogenase (lipoamide) (EC 1.2.4.1), encoded by WP_051532387.1.
- Coenzyme A + S-Acetyldihydrolipoamide <-> Acetyl-CoA + Dihydrolipoamide in the cytosol. Pyruvate dehydrogenase (dihydrolipoamide) reversible (EC 2.3.1.12), no gene assigned.

Respiration
- ATP + Diphosphate -> ADP + Inorganic triphosphate in the cytosol. Polyphosphate kinase, encoded by WP_084493490.1 or WP_084493547.1.
- ATP + Phosphate -> ADP + Diphosphate in the cytosol. Polyphosphate kinase, encoded by WP_084493547.1.

Alanine, aspartate and glutamate metabolism
- Pyruvate + L-Serine <-> L-Alanine + Hydroxypyruvate in the cytosol. Serine-pyruvate aminotransferase (EC 2.6.1.51), encoded by WP_028357428.1.

Glyoxylate and dicarboxylate metabolism
- Glyoxylate + L-Serine <-> Glycine + Hydroxypyruvate in the cytosol. Serine-glyoxilate aminotransferase (EC 2.6.1.45), encoded by WP_028357428.1.

Oxidoreduction of electron transfer metabolites
- H+ + Nicotinamide adenine dinucleotide phosphate - reduced + Succinyl-CoA <-> Coenzyme A + Nicotinamide adenine dinucleotide phosphate + Succinic semialdehyde in the cytosol. Succinyl-coA reductase (NADPH) (EC 1.2.1.76), encoded by WP_038369279.1.

Cofactor and Prosthetic Group Metabolism
- Hydrogen peroxide + Reduced thioredoxin -> 2 H2O + Oxidized thioredoxin in the cytosol. Hydrogen peroxide reductase (thioredoxin) (EC 1.11.1.16), encoded by (WP_028358143.1 and WP_028358207.1) or (WP_028358143.1 and WP_028358243.1) or (WP_028358236.1 and WP_051532224.1).

Nucleotide interconversion
- DUMP + Reduced FMN + 5,10-Methylenetetrahydrofolate -> DTMP + FMN + 5,6,7,8-Tetrahydrofolate in the cytosol. TMDSf (EC 2.1.1.45), no gene assigned.